Organism: Secale cereale
Source: MapMan bin assignment (PLAZA 5.0)

Genes assigned to this bin (5):
GWHGASIY039921, GWHGASIY014062, GWHGASIY031735, GWHGASIY001514, GWHGASIY017764

MapMan bin: RNA biosynthesis > RNA polymerase II-dependent transcription > transcription termination > R-loop removal > R-loop reader protein (ALBA1/2)
Identifier: 15.3.6.2.1
Parent bin: RNA biosynthesis > RNA polymerase II-dependent transcription > transcription termination > R-loop removal
